# Vesicle trafficking > post-Golgi trafficking > clathrin coated vesicle (CCV) machinery > AP-3 cargo adaptor complex > small subunit sigma (AP3S)

Organism: Asparagus officinalis
Source: MapMan bin assignment (PLAZA 5.0)

Genes assigned to this bin (1):
- evm.TU.AsparagusV1_03.2368.V1.1

Identifier: 22.3.1.4.4
Parent bin: Vesicle trafficking > post-Golgi trafficking > clathrin coated vesicle (CCV) machinery > AP-3 cargo adaptor complex
